Organism: Defluviitoga tunisiensis. Proteins placed by automatic annotation (unreviewed entries).

Member: N-acetylmuramic acid 6-phosphate etherase (EC 4.2.1.126). Genes: murQ (DTL3_1517, A0A0C7NZU6)
  N-acetyl-D-muramate 6-phosphate + H2O = N-acetyl-D-glucosamine 6-phosphate + (R)-lactate [RHEA:26410]

Pathway: N-acetylmuramate degradation (amino-sugar metabolism) in Defluviitoga tunisiensis.
